Path2Models BMID000000142190: Valine, leucine and isoleucine degradation
Organism: Mycosphaerella graminicola (strain CBS 115943 / IPO323)
29 reactions and 27 genes.
The model assigns no subsystems; reactions are grouped by the KEGG pathway of their KEGG reaction, so a group may be only a fragment of its pathway. Arrows are two-way because the pipeline did not curate directions.

reaction | equation | compartment | EC | gene rule | PMID
succinyl-CoA:acetoacetate CoA-transferase | acetoacetate + succinyl-CoA(5-) ⇌ acetoacetyl-CoA(4-) + succinate(2-) | intracellular | 2.8.3.5 | TR2 [MYCGRDRAFT_69679] or TR1 [MYCGRDRAFT_73331] | -
Acetyl-CoA:acetyl-CoA C-acetyltransferase | CoA + acetoacetyl-CoA(4-) ⇌ 2 acetyl-CoA(4-) | intracellular | 2.3.1.16, 2.3.1.9 | ERG10 [MYCGRDRAFT_104498] or MYCGRDRAFT_65302 | -
acetyl-CoA:acetoacetyl-CoA C-acetyltransferase (thioester-hydrolysing, carboxymethyl-forming) | H(+) + CoA + (3S)-3-hydroxy-3-methylglutaryl-CoA(5-) ⇌ acetoacetyl-CoA(4-) + H2O + acetyl-CoA(4-) | intracellular | 2.3.3.10, 4.1.3.5 | ERG13 [MYCGRDRAFT_54740] | -
(S)-3-hydroxy-3-methylglutaryl-CoA acetoacetate-lyase (acetyl-CoA-forming) | acetoacetate + acetyl-CoA(4-) ⇌ (3S)-3-hydroxy-3-methylglutaryl-CoA(5-) | intracellular | 4.1.3.4 | MYCGRDRAFT_52842 or MYCGRDRAFT_88373 | -
(S)-3-Hydroxy-3-methylglutaryl-CoA hydro-lyase (trans-3-methylglutaconyl-CoA-forming) | H2O + 3-methylglutaconyl-CoA ⇌ (3S)-3-hydroxy-3-methylglutaryl-CoA(5-) | intracellular | 4.2.1.18 | MYCGRDRAFT_76805 | -
3-Methylcrotonoyl-CoA:carbon-dioxide ligase (ADP-forming) | H(+) + ADP + phosphate + 3-methylglutaconyl-CoA ⇌ ATP + 3-methylbut-2-enoyl-CoA + bicarbonate | intracellular | 6.4.1.4 | MYCGRDRAFT_70525 or MYCGRDRAFT_99460 | -
3-Hydroxyisopentyl-CoA hydro-lyase | H2O + 3-methylbut-2-enoyl-CoA ⇌ 3-hydroxyisovaleryl-CoA | intracellular | 4.2.1.17 | MYCGRDRAFT_38857 | -
(2S,3S)-3-Hydroxy-2-methylbutanoyl-CoA hydro-liase | H2O + 2-methylbut-2-enoyl-CoA ⇌ (2S,3S)-3-hydroxy-2-methylbutanoyl-CoA(4-) | intracellular | 4.2.1.17 | MYCGRDRAFT_38857 | -
R07599 | 2 H(+) + 3-methyl-2-oxobutanoate + Thiamine diphosphate ⇌ CO(2) + 2-Methyl-1-hydroxypropyl-TPP | intracellular | 1.2.4.4 | MYCGRDRAFT_40235 or MYCGRDRAFT_71347 | -
R07600 | H(+) + [Dihydrolipoyllysine-residue (2-methylpropanoyl)transferase] S-(2-methylpropanoyl)dihydrolipoyllysine + Thiamine diphosphate ⇌ 2-Methyl-1-hydroxypropyl-TPP + Enzyme N6-(lipoyl)lysine | intracellular | 1.2.4.4 | MYCGRDRAFT_40235 or MYCGRDRAFT_71347 | -
enzyme N6-(dihydrolipoyl)lysine:NAD+ oxidoreductase | H(+) + NADH(2-) + Enzyme N6-(lipoyl)lysine ⇌ dihydrolipoylprotein + NAD(+) | intracellular | 1.8.1.4 | LPD1 [MYCGRDRAFT_73364] or KGD2 [MYCGRDRAFT_111309] or KGD1 [MYCGRDRAFT_99732] or MYCGRDRAFT_31803 or MYCGRDRAFT_40235 or MYCGRDRAFT_71347 or LAT1 [MYCGRDRAFT_105957] or PDB1 [MYCGRDRAFT_69357] or PDA1 [MYCGRDRAFT_70215] | -
(S)-2-methylbutanoyl-CoA:enzyme N6-(dihydrolipoyl)lysine S-(2-methylbutanoyl)transferase | dihydrolipoylprotein + 2-methylbutanoyl-CoA ⇌ CoA + [Dihydrolipoyllysine-residue (2-methylpropanoyl)transferase] S-(2-methylbutanoyl)dihydrolipoyllysine | intracellular | 2.3.1.168 | MYCGRDRAFT_31803 or MYCGRDRAFT_40235 or MYCGRDRAFT_71347 or LPD1 [MYCGRDRAFT_73364] | -
R07604 | H(+) + [Dihydrolipoyllysine-residue (2-methylpropanoyl)transferase] S-(2-methylbutanoyl)dihydrolipoyllysine + Thiamine diphosphate ⇌ 2-Methyl-1-hydroxybutyl-TPP + Enzyme N6-(lipoyl)lysine | intracellular | 1.2.4.4 | MYCGRDRAFT_40235 or MYCGRDRAFT_71347 or MYCGRDRAFT_31803 or LPD1 [MYCGRDRAFT_73364] | -
R07603 | 2 H(+) + (S)-3-methyl-2-oxovalerate + Thiamine diphosphate ⇌ CO(2) + 2-Methyl-1-hydroxybutyl-TPP | intracellular | 1.2.4.4 | MYCGRDRAFT_40235 or MYCGRDRAFT_71347 or MYCGRDRAFT_31803 or LPD1 [MYCGRDRAFT_73364] | -
(S)-Methylmalonate semialdehyde:NAD+ oxidoreductase (CoA-propanoylating) | CoA + NAD(+) + (S)-methylmalonate semialdehyde ⇌ NADH(2-) + CO(2) + propionyl-CoA(4-) | intracellular | 1.2.1.27 | MYCGRDRAFT_40428 | -
R07601 | 2 H(+) + 4-methyl-2-oxopentanoate + Thiamine diphosphate ⇌ CO(2) + 3-Methyl-1-hydroxybutyl-TPP | intracellular | 1.2.4.4 | MYCGRDRAFT_40235 or MYCGRDRAFT_71347 | -
R07602 | H(+) + [Dihydrolipoyllysine-residue (2-methylpropanoyl)transferase] S-(3-methylbutanoyl)dihydrolipoyllysine + Thiamine diphosphate ⇌ 3-Methyl-1-hydroxybutyl-TPP + Enzyme N6-(lipoyl)lysine | intracellular | 1.2.4.4 | MYCGRDRAFT_40235 or MYCGRDRAFT_71347 | -
(S)-Methylmalonate semialdehyde:NAD+ oxidoreductase | H2O + NAD(+) + (S)-methylmalonate semialdehyde ⇌ 2 H(+) + NADH(2-) + methylmalonate(2-) | intracellular | 1.2.1.3 | ALD1 [MYCGRDRAFT_105791] | -
L-leucine:NAD+ oxidoreductase (deaminating) | H(+) + NADH(2-) + NH4(+) + 4-methyl-2-oxopentanoate ⇌ L-leucine zwitterion + H2O + NAD(+) | intracellular | 1.4.1.9 | MYCGRDRAFT_50597 or MYCGRDRAFT_66888 or MYCGRDRAFT_73969 | -
L-Leucine:2-oxoglutarate aminotransferase | 4-methyl-2-oxopentanoate + L-glutamate ⇌ L-leucine zwitterion + 2-oxoglutarate | intracellular | 2.6.1.42, 2.6.1.6, 2.6.1.67 | MYCGRDRAFT_50597 or MYCGRDRAFT_66888 or MYCGRDRAFT_73969 | -
L-Valine:2-oxoglutarate aminotransferase | 3-methyl-2-oxobutanoate + L-glutamate ⇌ L-valine zwitterion + 2-oxoglutarate | intracellular | 2.6.1.42, 2.6.1.6 | MYCGRDRAFT_50597 or MYCGRDRAFT_66888 or MYCGRDRAFT_73969 | -
L-Isoleucine:2-oxoglutarate aminotransferase | 2-oxoglutarate + L-isoleucine zwitterion ⇌ (S)-3-methyl-2-oxovalerate + L-glutamate | intracellular | 2.6.1.42, 2.6.1.67 | MYCGRDRAFT_50597 or MYCGRDRAFT_66888 or MYCGRDRAFT_73969 | -
L-Isoleucine:oxygen oxidoreductase (deaminating) | H2O + L-isoleucine zwitterion + dioxygen ⇌ NH4(+) + hydrogen peroxide + (S)-3-methyl-2-oxovalerate | intracellular | 1.4.3.2 | MYCGRDRAFT_50597 or MYCGRDRAFT_66888 or MYCGRDRAFT_73969 | -
L-Valine:NAD+ oxidoreductase(deaminating) | H(+) + NADH(2-) + NH4(+) + 3-methyl-2-oxobutanoate ⇌ L-valine zwitterion + H2O + NAD(+) | intracellular | 1.4.1.23, 1.4.1.9 | MYCGRDRAFT_50597 or MYCGRDRAFT_66888 or MYCGRDRAFT_73969 | -
L-3-amino-isobutanoate:2-oxoglutarate aminotransferase | 2-oxoglutarate + (S)-3-aminoisobutyric acid zwitterion ⇌ L-glutamate + (S)-methylmalonate semialdehyde | intracellular | 2.6.1.22 | MYCGRDRAFT_36524 | -
2-methylpropanoyl-CoA:enzyme N6-(dihydrolipoyl)lysine S-(2-methylpropanoyl)transferase | dihydrolipoylprotein + isobutyryl-CoA ⇌ CoA + [Dihydrolipoyllysine-residue (2-methylpropanoyl)transferase] S-(2-methylpropanoyl)dihydrolipoyllysine | intracellular | 2.3.1.168 | MYCGRDRAFT_31803 | -
3-methylbutanoyl-CoA:enzyme N6-(dihydrolipoyl)lysine S-(3-methylbutanoyl)transferase | dihydrolipoylprotein + isovaleryl-CoA ⇌ CoA + [Dihydrolipoyllysine-residue (2-methylpropanoyl)transferase] S-(3-methylbutanoyl)dihydrolipoyllysine | intracellular | 2.3.1.168 | MYCGRDRAFT_31803 | -
(S)-3-Hydroxyisobutyryl-CoA hydro-lyase | H2O + methacrylyl-CoA ⇌ (S)-3-hydroxyisobutyryl-CoA | intracellular | 4.2.1.17 | MYCGRDRAFT_38857 | -
(S)-3-Hydroxyisobutyryl-CoA hydrolase | H2O + (S)-3-hydroxyisobutyryl-CoA ⇌ H(+) + CoA + 3-hydroxy-2-isobutyrate | intracellular | 3.1.2.4 | MYCGRDRAFT_103402 | -